Prephenate biosynthesis in Streptomyces dysideae

Class: Metabolic intermediate biosynthesis. Proteins placed by automatic annotation (unreviewed entries).

Other members. Genes: AQJ91_15825 (A0A101V0J1)
